Pathway: Glyoxylate and dicarboxylate metabolism - Arcobacter defluvii
KEGG pathway adz00630
Organism: Arcobacter defluvii (Prokaryotes > Bacteria > Campylobacterota > Arcobacter)
The steps and any description are KEGG's general ones. This genome's genes are matched to them by orthology.
Class: Metabolism > Carbohydrate metabolism

## Glyoxylate cycle (module M00012, partly present)
1) Acetyl-CoA + Oxaloacetate <=> Citrate. Citrate + CoA <=> Acetyl-CoA + H2O + Oxaloacetate (R00351, EC 2.3.3.1). Catalysed by citrate synthase: gltA (ADFLV_0467).
2) Citrate <=> cis-Aconitate. Citrate <=> cis-Aconitate + H2O (R01325, EC 4.2.1.3). Catalysed by aconitate hydratase 2 / 2-methylisocitrate dehydratase: acnB (ADFLV_1954).
3) cis-Aconitate <=> Isocitrate. Isocitrate <=> cis-Aconitate + H2O (R01900, EC 4.2.1.3). Catalysed by aconitate hydratase 2 / 2-methylisocitrate dehydratase: acnB.
4) Isocitrate => Glyoxylate. Reaction R00479. No gene is listed for this step.
5) Acetyl-CoA + Glyoxylate <=> (S)-Malate. (S)-Malate + CoA <=> Acetyl-CoA + H2O + Glyoxylate (R00472, EC 2.3.3.9). Catalysed by malate synthase: glcB (ADFLV_0979).
6) (S)-Malate <=> Oxaloacetate. (S)-Malate + NAD+ <=> Oxaloacetate + NADH + H+ (R00342, EC 1.1.1.37). Catalysed by malate dehydrogenase: mdh1 (ADFLV_1387), mdh2 (ADFLV_2558).

## Further reactions
  Acetyl-CoA => Acetoacetyl-CoA. 2 Acetyl-CoA <=> CoA + Acetoacetyl-CoA (R00238, EC 2.3.1.16, 2.3.1.9). Catalysed by acetyl-CoA C-acetyltransferase: fadI (ADFLV_1959).
  2-Methylfumaryl-CoA => L-erythro-3-Methylmalyl-CoA. L-erythro-3-Methylmalyl-CoA <=> 2-Methylfumaryl-CoA + H2O (R05076, EC 4.2.1.148). Catalysed by 2-methylfumaryl-CoA hydratase: ADFLV_2468.
  2-Phosphoglycolate => Glycolate. 2-Phosphoglycolate + H2O <=> Glycolate + Orthophosphate (R01334, EC 3.1.3.18). Catalysed by phosphoglycolate phosphatase: ADFLV_0241, ADFLV_1505, gph (ADFLV_2929).
  Glycolate + Oxygen <=> Glyoxylate + Hydrogen peroxide (R00475, EC 1.1.3.15). Catalysed by glycolate dehydrogenase FAD-linked subunit: ADFLV_2453; glycolate dehydrogenase iron-sulfur subunit: ADFLV_1648.
  Glycine => L-Serine. 5,10-Methylenetetrahydrofolate + Glycine + H2O <=> Tetrahydrofolate + L-Serine (R00945, EC 2.1.2.1). Catalysed by glycine hydroxymethyltransferase: glyA1 (ADFLV_0806), glyA2 (ADFLV_1995), glyA3 (ADFLV_2014).
  Glycine => Ammonia. Glycine + Tetrahydrofolate + NAD+ <=> 5,10-Methylenetetrahydrofolate + Ammonia + CO2 + NADH + H+ (R01221, EC 1.4.1.27). Catalysed by dihydrolipoyl dehydrogenase: lpdA (ADFLV_1737).
  L-Glutamate => L-threo-3-Methylaspartate. L-threo-3-Methylaspartate <=> L-Glutamate (R00262, EC 5.4.99.1). Catalysed by methylaspartate mutase sigma subunit: gmuS (ADFLV_1386); methylaspartate mutase epsilon subunit: gmuE (ADFLV_1385).
  Glycolate => Glyoxylate. Glycolate + Acceptor <=> Glyoxylate + Reduced acceptor (R00476, EC 1.1.99.14). Catalysed by glycolate dehydrogenase FAD-linked subunit: ADFLV_2453; glycolate dehydrogenase iron-sulfur subunit: ADFLV_1648.
  L-Glutamate => L-Glutamine. ATP + L-Glutamate + Ammonia <=> ADP + Orthophosphate + L-Glutamine (R00253, EC 6.3.1.2). Catalysed by glutamine synthetase: glnA (ADFLV_2597).
  Acetate => Acetyl-CoA. ATP + Acetate + CoA <=> AMP + Diphosphate + Acetyl-CoA (R00235, EC 6.2.1.1). Catalysed by acetyl-CoA synthetase: ADFLV_2467.
  N-Formylderivatives => Formate. 10-Formyltetrahydrofolate + H2O <=> Formate + Tetrahydrofolate (R00944, EC 3.5.1.10). Catalysed by formyltetrahydrofolate deformylase: purU (ADFLV_1473).
